Phosphotransferase system (PTS) - Planctopirus limnophila
KEGG pathway plm02060
Organism: Planctopirus limnophila (Prokaryotes > Bacteria > Planctomycetota > Planctopirus)
Derived from the reference map by orthology, which does not show that the pathway is active here.
Class: Environmental Information Processing > Membrane transport

Interactions and regulation (reference wiring, genes placed by orthology)
* Key: -> activation, -| inhibition, => induced expression, =| repressed expression, --- binding, -+- dissociation, ..> indirect effect, -/- lost interaction, ... state change.
* Plim_0359 [ptsI] -> Plim_0360 [ptsH] (phosphorylation)
* Nitrogen is linked to Plim_0361 [ptsN] (relation type not given)

Genes
* Plim_0359: phosphoenolpyruvate-protein phosphotransferase [K08483; EC 2.7.3.9]
* Plim_0360: phosphocarrier, HPr family [K02784]
* Plim_0361: phosphoenolpyruvate-dependent sugar phosphotransferase system EIIA 2 [K02806; EC 2.7.1.-]
